Pold4
Organism: Rattus norvegicus (translated from human by orthology)
Identifier: F7F6Q0

Regulation collected from pathway and interaction resources:
1. Pcna (DNA sliding clamp PCNA) activates Pold4 [HINT, HPRD, Lit-BM-17, SPIKE, Wang; PMID 16510448, 24022480, 30655288, 9038370]
2. Wrn activates Pold4 [SPIKE; PMID 10781066]
3. Signalling regulators without a cited paper, each activates Pold4: A0A8I6A6S0, Fen1, Lig1 [Wang]